Phospholipid metabolism in Aquibium carbonis

Class: Lipid metabolism. Proteins placed by automatic annotation (unreviewed entries).

Member: acyl phosphate:glycerol-3-phosphate acyltransferase (EC 2.3.1.275). Genes: plsY (EJC49_09385, A0A3R9YFW9)
  an acyl phosphate + sn-glycerol 3-phosphate = a 1-acyl-sn-glycero-3-phosphate + phosphate [RHEA:34075]
Member: phosphate acyltransferase (EC 2.3.1.274). Genes: plsX (EJC49_05980, A0A429Z0W1)
  a fatty acyl-[ACP] + phosphate = an acyl phosphate + holo-[ACP] [RHEA:42292]
